DUMP biosynthesis in Hydrogenovibrio thermophilus

Class: Pyrimidine metabolism. Proteins placed by automatic annotation (unreviewed entries).

Sub-pathway: dUMP from dCTP (dUTP route)
Step 1 of 2: dCTP deaminase (EC 3.5.4.13). Genes: dcd (EPV75_05850, A0A410H2S2)
  dCTP + H2O + H(+) = dUTP + NH4(+) [RHEA:22680]
Step 2 of 2: dUTP diphosphatase (EC 3.6.1.23). Genes: dut (EPV75_10515, A0A410H5I9)
  dUTP + H2O = dUMP + diphosphate + H(+) [RHEA:10248]
